Organism: Mus musculus (translated from human by orthology)

Regulation collected from pathway and interaction resources:
1. Foxp3 (Forkhead box protein P3) regulates transcription of [this gene product] [HTRIdb; PMID 20554955]

Target: Ap3m2
Identifier: Q8R2R9
Protein name: AP-3 complex subunit mu-2